Regulon: AT1G77200 targets
Species: Arabidopsis thaliana
Database: PlantRegMap

Targets with a motif in open or footprinted chromatin (336):
ABCI21, ACT7, ADT1, AFH1, AGP18, AGT2, AHG1, AT1G02405, AT1G02410, AT1G03370, AT1G04684, AT1G05860, AT1G06000, AT1G06720, AT1G06730, AT1G07160, AT1G07170, AT1G10090, AT1G10720, AT1G11785, AT1G12500, AT1G13390, AT1G13608, AT1G14680, AT1G15165,
AT1G15830, AT1G16705, AT1G19290, AT1G20110, AT1G21790, AT1G22610, AT1G26250, AT1G26640, AT1G26650, AT1G27200, AT1G29470, AT1G31150, AT1G49500, AT1G50954, AT1G52630, AT1G55625, AT1G60525, AT1G67900, AT1G70000, AT1G70150, AT1G71420, AT1G71430, AT1G71865, AT1G72120, AT1G72130,
AT1G76020, AT1G76970, AT1G77880, AT1G78040, AT1G78560, AT1G79290, AT1G80060, AT1G80930, AT2G04280, AT2G05590, AT2G05752, AT2G05755, AT2G05920, AT2G14045, AT2G23118, AT2G23120, AT2G24945, AT2G29510, AT2G32070, AT2G34300, AT2G34910, AT2G35859, AT2G36854, AT2G37580, AT2G38365,
AT2G40280, AT2G40400, AT2G42320, AT2G44060, AT2G45434, AT2G45460, AT2G46120, AT2G46520, AT2G47830, AT2G47844, AT2G47850, AT3G02250, AT3G02640, AT3G02645, AT3G03580, AT3G03890, AT3G04890, AT3G05905, AT3G06470, AT3G06770, AT3G07000, AT3G07010, AT3G07200, AT3G10810, AT3G11591,
AT3G13500, AT3G13800, AT3G14870, AT3G15480, AT3G15630, AT3G16010, AT3G17430, AT3G23300, AT3G24200, AT3G25210, AT3G25805, AT3G26950, AT3G28480, AT3G42150, AT3G49230, AT3G56120, AT3G57570, AT3G59470, AT3G61320, AT3G61420, AT3G62810, AT4G01400, AT4G01590, AT4G01593, AT4G09830,
AT4G11845, AT4G12650, AT4G13070, AT4G13110, AT4G13590, AT4G14360, AT4G14530, AT4G17540, AT4G18030, AT4G18530, AT4G19380, AT4G19410, AT4G20030, AT4G22760, AT4G23030, AT4G26480, AT4G26940, AT4G27720, AT4G27840, AT4G29390, AT4G30780, AT4G31875, AT4G32350, AT4G33060, AT4G33960,
AT4G35025, AT4G35030, AT4G36090, AT4G36245, AT4G37170, AT5G01595, AT5G01670, AT5G01780, AT5G01910, AT5G02540, AT5G04710, AT5G07340, AT5G08200, AT5G11850, AT5G13340, AT5G14050, AT5G15220, AT5G16210, AT5G17460, AT5G18850, AT5G24970, AT5G24980, AT5G24990, AT5G26260, AT5G35200,
AT5G37480, AT5G39410, AT5G40540, AT5G49110, AT5G49215, AT5G49370, AT5G49530, AT5G50020, AT5G54040, AT5G54720, AT5G55508, AT5G56140, AT5G57830, AT5G59020, AT5G61170, AT5G62290, AT5G63100, AT5G63380, AT5G63830, AT5G63940, AT5G64230, AT5G64420, AT5G66270, ATCHR12, ATG8E,
ATHXK4, ATL43, ATS1, ATX1, AXS2, BTI3, bZIP5, C4H, CGL1, CGR3, CIP7, ckl4, CLUB, COX17, CPK15, cPT4, CUL1, CYCP4;1, CYP706A1, DCP2, DEAR2, DEAR3, DIC3, DiT1, DRB4,
DRT102, ELC, ETP1, EXPA12, EXPB3, FATB, FBA8, FBW2, FDM3, Fes1C, FLA15, FLA17, FLA18, FSD3, FUT8, GATA6, GATA7, GATL2, GATL4, GH9A1, GH9B18, GH9B7, GlcNAc1pUT2, GMD1, GSA1,
GSL8, HCA2, HFR1, IRT2, LCR69, LEA18, LEA4-5, LYK4, MEI1, MES3, MFP1, MIR156d, MIR398a, MIR777, MPK19, MPK20, MSR1, MSR2, MTO3, MUR3, NAC058, NDL3, NDP1, NF-YB3, NKS1,
NOV, NP3, NPX1, NRP1, NUDX19, OEP7, OPR1, OPT4, PBC2, PDE340, PEX13, PHOS32, PHT3;1, PIA1, PLA-I{beta]2, PLP3b, PMEPCRF, POM1, PPa4, PRA1.B4, PTP1, PUP14, QUA3, RAB18, RAB1C,
RAP2.10, RAP2.6, RDR2, RGP2, RHS12, RIBA2, RKP, ROC3, ROL5, RSZ22, SDG20, SIP1, sks5, SLK1, SPL1, SRF8, SRO5, ST2A, STIPL1, STN8, SUT2, TAF12, TBL25, TET2, TEX1,
TGA1, Tic20-II, TIFY7, TPR3, TTN5, UDG4, UGT72B3, UMAMIT44, VAB1, WIP3, XT2
